A pathway in Canis familiaris.

How the pathway is wired (the order is not curated; it follows the arrows of the diagram):
1. Neurotransmitter -- ATP1A4 (ATP1A2)
2. Glutamate -- (SLC1A3, CLN8, SLC25A4)
3. Dopamine -- (SLC22A3, PARK7)
4. L-Glutamine -- SLC38A1
5. Serotonin -- SLC6A4
6. (SYN1, SYN2, SYN3) leads to Synapsin P+
7. ATP leads to ADP
8. STXBP1 leads to (STX1B, STX2, STX1A, STX3)
9. nucleus leads to nucleus (dashed line)
10. RAB3A -- RIMS1
11. Presynaptic membrane -- Fusion
12. Ca²⁺ leads to Ca²⁺

Also drawn, without a connecting line: (SLC32A1, SLC17A8, SLC17A7, SLC17A6, SLC18A1, SLC18A2, SLC18A3); (UNC13C, UNC13B, UNC13A); SLC32A1; VAMP2; SYT1; NAPA; NSF; DNM1 [nucleus]; DNM2 [nucleus]; CACNA1A; DNM1L; DNM3; CACNA1B

Members (51): SYN1, RAB3A, SYN2, SYN3, SYT1, VAMP2, STX1B, STX2, STX1A, STX3, SNAP25, RIMS1, STXBP1, UNC13C, UNC13B, UNC13A, CPLX3, CPLX2, CPLX1, NAPA, NSF, CACNA1A, CACNA1B, SYP, DNM1, DNM1L, DNM2, DNM3, CLTA, CLTC, CLTCL1, AP2S1, AP2A1, AP2A2, AP2B1, AP2M1, SLC32A1, SLC17A8, SLC17A7, SLC17A6, SLC18A1, SLC18A2, SLC18A3, SLC22A3, SLC38A1, PARK7, SLC1A3, CLN8, SLC6A4, SLC25A4, ATP1A2

Compounds: L-Glutamine (HMDB0000641), Dopamine (HMDB0000073), ATP (CHEBI:15422), Ca²⁺ (CHEBI:29108), ADP (CHEBI:16761), Serotonin (HMDB0000259), Glutamate (CHEBI:29987)

Pathway name: Synaptic vesicle pathway
Canis familiaris pathway, WikiPathways WP2267
This pathway was inferred from Homo sapiens pathway WP2267.gpml (WP2267_r139948) with a 100.0% conversion rate.
Classified as: neuron; synaptic vesicle cycle pathway

Pathway depicting synaptic transmission of neurotransmitters from the presynaptic nerve terminal to the synaptic cleft upon depolarization. Synaptotagmin mediated transport along the nerve cell cytoskeleton indicates the initial step of this process. Originally created by Joanna S. Fong and Nathan Salomonis in the Bruce Conklin laboratory 5/12/2000 for use in GenMAPP. Genes associated with neurotransmitter reuptake from the synaptic left were obtained from the Gene Ontology term GO:0001504. For additional information see Wikipedia.

Proteins on this pathway have targeted assays available via the CPTAC Assay Portal.

Diagram labels: Anterograde transport from the trans-Golgi network; Endocytosis; Neurotransmitter uptake; NSF attachment proteins; Vesicle release; Priming; Pore formation; Docking; Active zone T-SNARES; Synaptic cleft; (upon depolarization)